Organism: Neoroseomonas alkaliterrae. Proteins placed by automatic annotation (unreviewed entries).

Other members. Genes: lspA (FHS88_000094, A0A840Y279)

Pathway: lipoprotein biosynthesis (signal peptide cleavage) (protein modification) in Neoroseomonas alkaliterrae.
